Organism: Kangiella koreensis DSM 16069, genome GCF_000024085.1 (Gammaproteobacteria); 8 of 9 orthologous groups of one pathway present.

- UbiC, Chorismate lyase (COG3161; EC 4.1.3.40): KKOR_RS00695 (WP_012800079.1, 186 aa)
  chorismate = 4-hydroxybenzoate + pyruvate
- UbiA, 4-hydroxybenzoate polyprenyltransferase (COG0382; EC 2.5.1.39): KKOR_RS00700 (WP_012800080.1, 286 aa)
  an all-trans-polyprenyl diphosphate + 4-hydroxybenzoate = a 4-hydroxy-3-(all-trans-polyprenyl)benzoate + diphosphate
- UbiD, 3-polyprenyl-4-hydroxybenzoate decarboxylase catalytic subunit (COG0043; EC 4.1.1.98): KKOR_RS13005 (WP_015781604.1, 493 aa)
  a 4-hydroxy-3-(all-trans-polyprenyl)benzoate + H(+) = a 2-(all-trans-polyprenyl)phenol + CO2
- UbiX, 3-polyprenyl-4-hydroxybenzoate decarboxylase partner subunit (COG0163; EC 2.5.1.129): KKOR_RS03025 (WP_012800537.1, 216 aa)
  dimethylallyl phosphate + FMNH2 = prenylated FMNH2 + phosphate
- UbiH, 2-polyprenyl-6-methoxyphenol hydroxylase (COG0654; EC 1.14.13.240): KKOR_RS01855 (WP_012800311.1, 459 aa), KKOR_RS12365 (WP_015781477.1, 397 aa), KKOR_RS12380 (WP_015781480.1, 412 aa)
  a 2-(all-trans-polyprenyl)phenol + NADPH + O2 + H(+) = a 3-(all-trans-polyprenyl)benzene-1,2-diol + NADP(+) + H2O
- AarF, Probable protein kinase of UbiI (COG0661): KKOR_RS11360 (WP_015781275.1, 548 aa)
- UbiG, 2-polyprenyl-6-hydroxyphenol methylase (COG2227; EC 2.1.1.222): KKOR_RS02460 (WP_012800423.1, 210 aa), KKOR_RS04465 (WP_012800824.1, 239 aa), KKOR_RS06825 (WP_012801295.1, 260 aa), KKOR_RS11800 (WP_015781363.1, 235 aa), KKOR_RS12165 (WP_015781437.1, 283 aa)
  a 3-(all-trans-polyprenyl)benzene-1,2-diol + S-adenosyl-L-methionine = a 2-methoxy-6-(all-trans-polyprenyl)phenol + S-adenosyl-L-homocysteine + H(+)
- COQ7, Demethoxyubiquinone hydroxylase (COG2941; EC 1.14.99.60): KKOR_RS01185 (WP_012800177.1, 212 aa)
  a 5-methoxy-2-methyl-3-(all-trans-polyprenyl)benzene-1,4-diol + AH2 + O2 = a 3-demethylubiquinol + A + H2O
Not found in this genome: COQ4 (COG5031)

Pathway or system: Ubiquinone biosynthesis.
